EMBL GEMs Lysinimicrobium rhizosphaerae NBRC 109397: Glutamate metabolism
Organism: Lysinimicrobium rhizosphaerae NBRC 109397
5 reactions and 5 genes.
The model file names no subsystems; reactions are grouped by the subsystem or pathway that their identifiers have in BiGG, VMH, KEGG or MetaCyc, so a group may be only a fragment of its pathway.

reaction | equation | compartment | EC | gene rule | PMID
Glutaminase | L-Glutamine + H2O => L-Glutamate + Ammonium | cytosol | 6.3.5.5 | WP_084830119.1 | -
Glutamate Decarboxylase | L-Glutamate + H+ => 4-Aminobutanoate + CO2 | cytosol | 4.1.1.15 | WP_084830122.1 | -
Glutamate dehydrogenase  NAD | L-Glutamate + H2O + Nicotinamide adenine dinucleotide => 2-Oxoglutarate + H+ + Nicotinamide adenine dinucleotide - reduced + Ammonium | cytosol | 1.4.1.4 | WP_062314572.1 | -
Glutamate dehydrogenase (NADP) | L-Glutamate + H2O + Nicotinamide adenine dinucleotide phosphate <=> 2-Oxoglutarate + H+ + Nicotinamide adenine dinucleotide phosphate - reduced + Ammonium | cytosol | 1.4.1.4 | WP_062314572.1 | -
Glutamate synthase (NADPH) | 2-Oxoglutarate + L-Glutamine + H+ + Nicotinamide adenine dinucleotide phosphate - reduced => 2 L-Glutamate + Nicotinamide adenine dinucleotide phosphate | cytosol | 1.4.1.13 | WP_062311876.1 and WP_062311877.1 | -